Oropetium_20150105_22509 targets
Oropetium thomaeum, PlantRegMap

Method: promoter scan with the factor's binding motif, no further support

Genes with the motif in their promoter (336):
Oropetium_20150105_13788, Oropetium_20150105_08948, Oropetium_20150105_11019, Oropetium_20150105_00305, Oropetium_20150105_21404, Oropetium_20150105_27455, Oropetium_20150105_24778, Oropetium_20150105_00112, Oropetium_20150105_12403, Oropetium_20150105_10018, Oropetium_20150105_11190, Oropetium_20150105_07030, Oropetium_20150105_23040, Oropetium_20150105_27967, Oropetium_20150105_01394, Oropetium_20150105_03318, Oropetium_20150105_13524, Oropetium_20150105_06765, Oropetium_20150105_03567, Oropetium_20150105_07647, Oropetium_20150105_07490, Oropetium_20150105_16332, Oropetium_20150105_25779, Oropetium_20150105_19085, Oropetium_20150105_13125,
Oropetium_20150105_27294, Oropetium_20150105_12155, Oropetium_20150105_20210, Oropetium_20150105_15462, Oropetium_20150105_17493, Oropetium_20150105_03709, Oropetium_20150105_19656, Oropetium_20150105_14562, Oropetium_20150105_22929, Oropetium_20150105_22454, Oropetium_20150105_10868, Oropetium_20150105_14346, Oropetium_20150105_08245, Oropetium_20150105_22377, Oropetium_20150105_17119, Oropetium_20150105_19447, Oropetium_20150105_18657, Oropetium_20150105_24043, Oropetium_20150105_20582, Oropetium_20150105_16011, Oropetium_20150105_14071, Oropetium_20150105_11273, Oropetium_20150105_26177, Oropetium_20150105_24219, Oropetium_20150105_24103,
Oropetium_20150105_12310, Oropetium_20150105_07771, Oropetium_20150105_16769, Oropetium_20150105_04412, Oropetium_20150105_17007, Oropetium_20150105_17482, Oropetium_20150105_02784, Oropetium_20150105_18279, Oropetium_20150105_16628, Oropetium_20150105_16502, Oropetium_20150105_23039, Oropetium_20150105_08846, Oropetium_20150105_11559, Oropetium_20150105_18528, Oropetium_20150105_25492, Oropetium_20150105_22172, Oropetium_20150105_20219, Oropetium_20150105_01295, Oropetium_20150105_02893, Oropetium_20150105_18089, Oropetium_20150105_21500, Oropetium_20150105_08186, Oropetium_20150105_17478, Oropetium_20150105_08406, Oropetium_20150105_25428,
Oropetium_20150105_07462, Oropetium_20150105_14860, Oropetium_20150105_11840, Oropetium_20150105_23353, Oropetium_20150105_09988, Oropetium_20150105_18716, Oropetium_20150105_10419, Oropetium_20150105_17830, Oropetium_20150105_09560, Oropetium_20150105_21477, Oropetium_20150105_10874, Oropetium_20150105_09712, Oropetium_20150105_17166, Oropetium_20150105_16136, Oropetium_20150105_03527, Oropetium_20150105_09537, Oropetium_20150105_27158, Oropetium_20150105_15841, Oropetium_20150105_24561, Oropetium_20150105_22226, Oropetium_20150105_01737, Oropetium_20150105_20482, Oropetium_20150105_12711, Oropetium_20150105_22928, Oropetium_20150105_26999,
Oropetium_20150105_24144, Oropetium_20150105_02079, Oropetium_20150105_15461, Oropetium_20150105_22557, Oropetium_20150105_18220, Oropetium_20150105_07291, Oropetium_20150105_00293, Oropetium_20150105_20627, Oropetium_20150105_14145, Oropetium_20150105_24545, Oropetium_20150105_26963, Oropetium_20150105_23862, Oropetium_20150105_05207, Oropetium_20150105_11986, Oropetium_20150105_22966, Oropetium_20150105_17772, Oropetium_20150105_14164, Oropetium_20150105_25600, Oropetium_20150105_05919, Oropetium_20150105_13794, Oropetium_20150105_12679, Oropetium_20150105_26997, Oropetium_20150105_14555, Oropetium_20150105_10969, Oropetium_20150105_28283,
Oropetium_20150105_17916, Oropetium_20150105_14354, Oropetium_20150105_16767, Oropetium_20150105_00669, Oropetium_20150105_05840, Oropetium_20150105_18773, Oropetium_20150105_27116, Oropetium_20150105_17814, Oropetium_20150105_19906, Oropetium_20150105_26269, Oropetium_20150105_28088, Oropetium_20150105_20156, Oropetium_20150105_06406, Oropetium_20150105_03582, Oropetium_20150105_02974, Oropetium_20150105_16326, Oropetium_20150105_03569, Oropetium_20150105_20617, Oropetium_20150105_23716, Oropetium_20150105_20821, Oropetium_20150105_16626, Oropetium_20150105_17897, Oropetium_20150105_04208, Oropetium_20150105_18412, Oropetium_20150105_08662,
Oropetium_20150105_19162, Oropetium_20150105_06786, Oropetium_20150105_18541, Oropetium_20150105_01510, Oropetium_20150105_15221, Oropetium_20150105_03414, Oropetium_20150105_11013, Oropetium_20150105_15593, Oropetium_20150105_18863, Oropetium_20150105_27929, Oropetium_20150105_16520, Oropetium_20150105_01066, Oropetium_20150105_25678, Oropetium_20150105_14527, Oropetium_20150105_19479, Oropetium_20150105_03058, Oropetium_20150105_23443, Oropetium_20150105_21465, Oropetium_20150105_27868, Oropetium_20150105_21577, Oropetium_20150105_19127, Oropetium_20150105_20720, Oropetium_20150105_26807, Oropetium_20150105_16627, Oropetium_20150105_26610,
Oropetium_20150105_24562, Oropetium_20150105_10632, Oropetium_20150105_11638, Oropetium_20150105_21362, Oropetium_20150105_04396, Oropetium_20150105_10358, Oropetium_20150105_22917, Oropetium_20150105_21613, Oropetium_20150105_20822, Oropetium_20150105_00649, Oropetium_20150105_25332, Oropetium_20150105_13602, Oropetium_20150105_22833, Oropetium_20150105_01746, Oropetium_20150105_03009, Oropetium_20150105_00676, Oropetium_20150105_19802, Oropetium_20150105_18280, Oropetium_20150105_28090, Oropetium_20150105_20924, Oropetium_20150105_10280, Oropetium_20150105_10362, Oropetium_20150105_10455, Oropetium_20150105_14428, Oropetium_20150105_04710,
Oropetium_20150105_20505, Oropetium_20150105_13745, Oropetium_20150105_22065, Oropetium_20150105_05433, Oropetium_20150105_03517, Oropetium_20150105_21572, Oropetium_20150105_22063, Oropetium_20150105_00107, Oropetium_20150105_01674, Oropetium_20150105_17282, Oropetium_20150105_28046, Oropetium_20150105_12208, Oropetium_20150105_03489, Oropetium_20150105_28127, Oropetium_20150105_22738, Oropetium_20150105_16859, Oropetium_20150105_26998, Oropetium_20150105_17676, Oropetium_20150105_23198, Oropetium_20150105_16435, Oropetium_20150105_03302, Oropetium_20150105_21127, Oropetium_20150105_26195, Oropetium_20150105_17635, Oropetium_20150105_21115,
Oropetium_20150105_12305, Oropetium_20150105_16610, Oropetium_20150105_23555, Oropetium_20150105_18085, Oropetium_20150105_07018, Oropetium_20150105_20546, Oropetium_20150105_05468, Oropetium_20150105_19427, Oropetium_20150105_05107, Oropetium_20150105_16797, Oropetium_20150105_10638, Oropetium_20150105_21481, Oropetium_20150105_28438, Oropetium_20150105_05549, Oropetium_20150105_05649, Oropetium_20150105_03793, Oropetium_20150105_20345, Oropetium_20150105_11890, Oropetium_20150105_26496, Oropetium_20150105_26582, Oropetium_20150105_18742, Oropetium_20150105_04676, Oropetium_20150105_05123, Oropetium_20150105_05373, Oropetium_20150105_08585,
Oropetium_20150105_23747, Oropetium_20150105_17395, Oropetium_20150105_20583, Oropetium_20150105_16798, Oropetium_20150105_17853, Oropetium_20150105_16599, Oropetium_20150105_15729, Oropetium_20150105_13235, Oropetium_20150105_13212, Oropetium_20150105_00580, Oropetium_20150105_23216, Oropetium_20150105_21573, Oropetium_20150105_00403, Oropetium_20150105_27417, Oropetium_20150105_24042, Oropetium_20150105_04505, Oropetium_20150105_11540, Oropetium_20150105_15013, Oropetium_20150105_00340, Oropetium_20150105_14541, Oropetium_20150105_28128, Oropetium_20150105_09040, Oropetium_20150105_08921, Oropetium_20150105_03855, Oropetium_20150105_21859,
Oropetium_20150105_09073, Oropetium_20150105_06142, Oropetium_20150105_16782, Oropetium_20150105_27837, Oropetium_20150105_06970, Oropetium_20150105_16953, Oropetium_20150105_13784, Oropetium_20150105_16088, Oropetium_20150105_17816, Oropetium_20150105_08601, Oropetium_20150105_10067, Oropetium_20150105_05725, Oropetium_20150105_14072, Oropetium_20150105_07653, Oropetium_20150105_02712, Oropetium_20150105_17715, Oropetium_20150105_19673, Oropetium_20150105_23995, Oropetium_20150105_03510, Oropetium_20150105_10909, Oropetium_20150105_01675, Oropetium_20150105_21779, Oropetium_20150105_17885, Oropetium_20150105_25242, Oropetium_20150105_19657,
Oropetium_20150105_21192, Oropetium_20150105_28178, Oropetium_20150105_21710, Oropetium_20150105_15722, Oropetium_20150105_09817, Oropetium_20150105_27693, Oropetium_20150105_22041, Oropetium_20150105_11867, Oropetium_20150105_02265, Oropetium_20150105_06353, Oropetium_20150105_23026, Oropetium_20150105_04553, Oropetium_20150105_21947, Oropetium_20150105_03987, Oropetium_20150105_28022, Oropetium_20150105_19318, Oropetium_20150105_00901, Oropetium_20150105_24461, Oropetium_20150105_15187, Oropetium_20150105_03717, Oropetium_20150105_05129, Oropetium_20150105_11508, Oropetium_20150105_17901, Oropetium_20150105_27143, Oropetium_20150105_19163,
Oropetium_20150105_15354, Oropetium_20150105_05269, Oropetium_20150105_00845, Oropetium_20150105_16522, Oropetium_20150105_13000, Oropetium_20150105_07585, Oropetium_20150105_21039, Oropetium_20150105_20488, Oropetium_20150105_11509, Oropetium_20150105_07402, Oropetium_20150105_18322
